One subsystem of KBase model GCF_000972765.1, a genome-scale metabolic model of Verrucomicrobia bacterium IMCC26134: 4 reactions and 2 genes.
The model file names no subsystems; reactions are grouped by the subsystem or pathway that their identifiers have in BiGG, VMH, KEGG or MetaCyc, so a group may be only a fragment of its pathway.

1. 1-Deoxy-D-xylulose-5-phosphate pyruvate-lyase (carboxylating), EC 2.2.1.7
   Pyruvate + H+ + Glyceraldehyde3-phosphate → CO2 + 1-deoxy-D-xylulose5-phosphate  (cytosol)
   Genes: IMCC26134_RS03875

2. ATP:4-amino-2-methyl-5-phosphomethylpyrimidine phosphotransferase, EC 2.7.4.7
   ATP + H+ + 4-Amino-5-phosphomethyl-2-methylpyrimidine → ADP + 4-Amino-2-methyl-5-diphosphomethylpyrimidine  (cytosol)

3. 2-methyl-4-amino-5-hydroxymethylpyrimidine-diphosphate:4-methyl-5-(2-phosphoethyl)-thiazole 2-methyl-4-aminopyridine-5-methenyltransferase, EC 2.5.1.3
   4-Methyl-5--2-phosphoethyl-thiazole + 4-Amino-2-methyl-5-diphosphomethylpyrimidine → PPi + Thiamine phosphate  (cytosol)

4. ATP:thiamin-phosphate phosphotransferase, EC 2.7.4.16
   ATP + H+ + Thiamine phosphate ⇌ ADP + TPP  (cytosol)
   Genes: IMCC26134_RS06085

Subsystem: Thiamine metabolism